Clusters of the STRING functional association network
Organism: Cajanus cajan

Mixed, incl. Preprophase band, and PAM2-containing protein CID1/CID2: KK1_049201, KK1_046713, KK1_042419, KK1_037579, KK1_027997, KK1_027185, KK1_026980, KK1_000493, KK1_013803, KK1_023132, KK1_017194, KK1_011708, KK1_009939, KK1_049694
Mixed, incl. Zinc finger protein GIS3/ZFP5/ZFP6, and Preprophase band: KK1_049201, KK1_046713, KK1_027997, KK1_013803, KK1_009939, KK1_049694
Mixed, incl. PAM2-containing protein CID1/CID2, and Drought induced 19 protein (Di19), zinc-binding: KK1_037579, KK1_027185, KK1_026980, KK1_000493, KK1_023132
Mixed, incl. Anaerobic respiration, and Zinc finger protein GIS3/ZFP5/ZFP6: KK1_043772, KK1_038145, KK1_037874, KK1_031078, KK1_026093, KK1_019197
Mixed, incl. Endoplasmic reticulum vesicle transporter, and Stress responsive alpha-beta barrel: KK1_041560, KK1_037905, KK1_035393, KK1_033919, KK1_028836, KK1_028835, KK1_028181, KK1_025242, KK1_001525, KK1_001526, KK1_003157, KK1_003060, KK1_004134, KK1_023562, KK1_017779, KK1_019229, KK1_011398, KK1_011393, KK1_011392, KK1_024230, KK1_022293, KK1_022441, KK1_009046, KK1_004981, KK1_004977, KK1_005921, KK1_006395, KK1_006686, KK1_007964
Mixed, incl. Non-membrane spanning protein tyrosine kinase activity, and Centrosome: KK1_049545, KK1_046691, KK1_041841, KK1_034424, KK1_000971, KK1_013984, KK1_019576, KK1_013685, KK1_021509, KK1_008949, KK1_005302, KK1_005304, KK1_007595, KK1_020852
Mixed, incl. Protein of unknown function DUF1635, and Non-membrane spanning protein tyrosine kinase activity: KK1_034424, KK1_013984, KK1_008949, KK1_007595, KK1_020852
Mixed, incl. Endoplasmic reticulum vesicle transporter, and Stress responsive alpha-beta barrel: KK1_041560, KK1_037905, KK1_035393, KK1_033919, KK1_028836, KK1_028835, KK1_025242, KK1_001525, KK1_001526, KK1_004134, KK1_023562, KK1_011393, KK1_011392, KK1_024230, KK1_009046, KK1_006686
Mixed, incl. Non-membrane spanning protein tyrosine kinase activity, and COBRA, plant: KK1_046691, KK1_000971, KK1_019576, KK1_013685, KK1_005302
Mixed, incl. Endoplasmic reticulum vesicle transporter , and Ferrous iron transport protein B: KK1_041560, KK1_037905, KK1_033919, KK1_028836, KK1_028835, KK1_025242, KK1_004134, KK1_023562, KK1_024230, KK1_006686
Mostly uncharacterized, incl. Protein RICE SALT SENSITIVE 3-like, and C2H2-type zinc-finger protein AZF1/2/3-like: KK1_039069, KK1_035986, KK1_034503, KK1_032311, KK1_030390, KK1_030025, KK1_029661, KK1_025376, KK1_023214, KK1_017694, KK1_019600
Mixed, incl. Protein RICE SALT SENSITIVE 3-like, and Protein of unknown function DUF1191: KK1_039069, KK1_035986, KK1_034503, KK1_032311, KK1_023214
Ferrous iron transport protein B, and Mitochondrial tRNA processing: KK1_033919, KK1_028836, KK1_028835, KK1_025242, KK1_024230
Mixed, incl. Protein of unknown function DUF789, and PDDEXK-like family of unknown function: KK1_048049, KK1_047204, KK1_046220, KK1_044679, KK1_042893, KK1_042253, KK1_039553, KK1_038779, KK1_038254, KK1_037170, KK1_035507, KK1_035138, KK1_034016, KK1_033739, KK1_033631, KK1_032085, KK1_031450, KK1_031065, KK1_029936, KK1_029696, KK1_027606, KK1_027445, KK1_026706, KK1_026710, KK1_025637, KK1_000984, KK1_002560, KK1_004209, KK1_004357, KK1_004591, KK1_023662, KK1_016228, KK1_017237, KK1_017476, KK1_017470, KK1_019478, KK1_024194, KK1_008374, KK1_008720, KK1_005241, KK1_005985, KK1_006448, KK1_007316, KK1_007836, KK1_008181, KK1_021410
Mixed, incl. Protein of unknown function DUF789, and PDDEXK-like family of unknown function: KK1_048049, KK1_046220, KK1_044679, KK1_042893, KK1_042253, KK1_039553, KK1_038779, KK1_038254, KK1_037170, KK1_035507, KK1_035138, KK1_034016, KK1_033739, KK1_032085, KK1_031450, KK1_031065, KK1_029936, KK1_029696, KK1_027606, KK1_027445, KK1_026706, KK1_026710, KK1_025637, KK1_000984, KK1_002560, KK1_004357, KK1_004591, KK1_023662, KK1_016228, KK1_017476, KK1_017470, KK1_019478, KK1_024194, KK1_008374, KK1_008720, KK1_005241, KK1_005985, KK1_007316, KK1_007836, KK1_008181, KK1_021410
PDDEXK-like family of unknown function, and Protein of unknown function DUF789: KK1_044679, KK1_042893, KK1_038779, KK1_038254, KK1_032085, KK1_031450, KK1_029696, KK1_027606, KK1_000984, KK1_002560, KK1_023662, KK1_017476, KK1_017470, KK1_008720, KK1_005241, KK1_005985, KK1_007316, KK1_007836
Mixed, incl. Phospholipase A1 PLIP1/2/3, chloroplastic, and PDDEXK-like family of unknown function: KK1_044679, KK1_042893, KK1_038254, KK1_031450, KK1_002560, KK1_017470
PDDEXK-like family of unknown function, and Protein of unknown function DUF789: KK1_029696, KK1_000984, KK1_023662, KK1_008720, KK1_007316, KK1_007836
Mixed, incl. WAX2 C-terminal domain, and WUSCHEL-related homeobox 13-like: KK1_048049, KK1_046220, KK1_042253, KK1_037170, KK1_035507, KK1_035138, KK1_034016, KK1_033739, KK1_031065, KK1_029936, KK1_027445, KK1_026706, KK1_026710, KK1_025637, KK1_004357, KK1_004591, KK1_016228, KK1_019478, KK1_008181, KK1_021410
Mixed, incl. WAX2 C-terminal domain, and WUSCHEL-related homeobox 13-like: KK1_048049, KK1_046220, KK1_037170, KK1_034016, KK1_031065, KK1_029936, KK1_027445, KK1_026706, KK1_026710, KK1_016228, KK1_019478, KK1_008181
WUSCHEL-related homeobox 13-like, and WAX2 C-terminal domain: KK1_048049, KK1_031065, KK1_027445, KK1_026706, KK1_026710, KK1_019478
Mixed, incl. Centromere protein C/Mif2/cnp3, and Domain of unknown function DUF4050: KK1_042253, KK1_035138, KK1_033739, KK1_004357, KK1_021410
Mixed, incl. Permuted single zf-CXXC unit, and RF2-like transcription factor, bZIP domain: KK1_047204, KK1_033631, KK1_004209, KK1_017237, KK1_006448
Regulation of hydrogen peroxide biosynthetic process, and Positive regulation of abscisic acid-activated signaling pathway: KK1_033735, KK1_026986, KK1_011908, KK1_021838, KK1_007810
The RING-variant domain is a C4HC3 zinc-finger like motif found in a number of cellular and viral proteins. Some of these proteins have been shown both in vivo and in vitro to have ubiquitin E3 ligase activity., and E3 ubiquitin-protein ligase RING1-like: KK1_033248, KK1_003633, KK1_013985, KK1_018968, KK1_020025
Mixed, incl. Transcription factor RADIALIS-like, and Protein CHUP1-like: KK1_042400, KK1_039524, KK1_037467, KK1_036425, KK1_035253, KK1_035218, KK1_035142, KK1_032717, KK1_032433, KK1_031681, KK1_031427, KK1_028240, KK1_026866, KK1_026736, KK1_025465, KK1_024812, KK1_000210, KK1_003834, KK1_014493, KK1_023646, KK1_018582, KK1_019290, KK1_011851, KK1_011907, KK1_012824, KK1_023954, KK1_021744, KK1_022054, KK1_009930, KK1_007611, KK1_007961, KK1_020581, KK1_050557
Mixed, incl. Transcription factor RADIALIS-like, and Protein CHUP1-like: KK1_039524, KK1_037467, KK1_036425, KK1_035253, KK1_035218, KK1_035142, KK1_032717, KK1_032433, KK1_031681, KK1_031427, KK1_028240, KK1_026866, KK1_026736, KK1_025465, KK1_024812, KK1_000210, KK1_014493, KK1_023646, KK1_019290, KK1_021744, KK1_022054, KK1_009930, KK1_007611, KK1_020581, KK1_050557
Mixed, incl. Transcription factor RADIALIS-like, and Protein CHUP1-like: KK1_037467, KK1_036425, KK1_035218, KK1_035142, KK1_032717, KK1_032433, KK1_031681, KK1_031427, KK1_028240, KK1_026736, KK1_025465, KK1_024812, KK1_000210, KK1_014493, KK1_023646, KK1_021744, KK1_022054, KK1_020581, KK1_050557
Mixed, incl. Protein CHUP1-like, and Transcription factor RADIALIS-like: KK1_037467, KK1_036425, KK1_035142, KK1_032717, KK1_032433, KK1_031681, KK1_025465, KK1_024812, KK1_014493, KK1_021744, KK1_050557
Mixed, incl. Protein CHUP1-like, and Transcription factor RADIALIS-like: KK1_035142, KK1_032717, KK1_032433, KK1_031681, KK1_024812
Mixed, incl. Domain of unknown function DUF4050, and Protein of unknown function DUF829, TMEM53: KK1_031427, KK1_026736, KK1_000210, KK1_022054, KK1_020581
Mixed, incl. ARID/BRIGHT DNA binding domain, and Regulation of apoptotic process: KK1_003834, KK1_018582, KK1_011907, KK1_012824, KK1_007961
Mixed, incl. Rer1 family, and Zinc finger, SIAH-type: KK1_045065, KK1_033621, KK1_030427, KK1_029704, KK1_000957, KK1_013913, KK1_014375, KK1_018834, KK1_011415, KK1_012376, KK1_009849, KK1_011217, KK1_007896, KK1_007898, KK1_007897
Rer1 family, and Regulation of autophagosome assembly: KK1_033621, KK1_009849, KK1_007896, KK1_007898, KK1_007897
Mixed, incl. Zinc finger, SIAH-type, and Heart development: KK1_045065, KK1_030427, KK1_014375, KK1_018834, KK1_011415, KK1_011217
Mixed, incl. Chalcone isomerase, and VID27 C-terminal WD40-like domain: KK1_041518, KK1_039870, KK1_039869, KK1_039540, KK1_035790, KK1_026666, KK1_000720, KK1_014145, KK1_015561, KK1_016201, KK1_018766, KK1_019109, KK1_012704, KK1_021494, KK1_009925, KK1_009926, KK1_009929, KK1_008066, KK1_020597, KK1_049900, KK1_049361
Mixed, incl. Fatty-acid-binding protein 1, and VID27 C-terminal WD40-like domain: KK1_039870, KK1_039869, KK1_035790, KK1_015561, KK1_018766, KK1_019109, KK1_012704, KK1_021494, KK1_009926, KK1_020597, KK1_049900, KK1_049361
Mixed, incl. Fatty-acid-binding protein 1, and CPSF6/7 family: KK1_039870, KK1_039869, KK1_035790, KK1_012704, KK1_021494, KK1_049900, KK1_049361
VID27 C-terminal WD40-like domain, and Chalcone isomerase like: KK1_015561, KK1_018766, KK1_019109, KK1_009926, KK1_020597
Mixed, incl. RNA methyltransferase RlmH, and GTPase HflX: KK1_028181, KK1_003157, KK1_003060, KK1_017779, KK1_019229, KK1_022293, KK1_022441, KK1_004981, KK1_004977, KK1_005921, KK1_007964
